FMN biosynthesis in Humisphaera borealis

Class: Cofactor biosynthesis. Proteins placed by automatic annotation (unreviewed entries).

Sub-pathway: FMN from riboflavin (ATP route)
Step 1 of 1: riboflavin kinase (EC 2.7.1.26); FAD synthase (EC 2.7.7.2). Genes: ribF (IPV69_05710, A0A7M2WZF9)
  riboflavin + ATP = FMN + ADP + H(+) [RHEA:14357]
  FMN + ATP + H(+) = FAD + diphosphate [RHEA:17237]
